Organism: Arabidopsis thaliana
Source: MapMan bin assignment (PLAZA 5.0)

Genes assigned to this bin (3):
- ARA6 (Ras-related small GTP-binding family protein)
- ARA7 (Ras-related small GTP-binding family protein)
- RHA1

MapMan bin: Vesicle trafficking > post-Golgi trafficking > vesicle tethering > RAB-GTPase activities > F-class RAB GTPase
Identifier: 22.3.4.1.6
Parent bin: Vesicle trafficking > post-Golgi trafficking > vesicle tethering > RAB-GTPase activities
